Organism: Endocarpon pusillum. Proteins placed by automatic annotation (unreviewed entries).

Sub-pathway: D-glyceraldehyde 3-phosphate and acetaldehyde from 2-deoxy-alpha-D-ribose 1-phosphate
Step 2 of 2: deoxyribose-phosphate aldolase (EC 4.1.2.4). Genes: GJ744_005286 (A0A8H7A5T2)
  2-deoxy-D-ribose 5-phosphate = D-glyceraldehyde 3-phosphate + acetaldehyde [RHEA:12821]

Not placed at a step:
Other members. Genes: GJ744_002966 (A0A8H7ABA1)

Pathway: 2-deoxy-D-ribose 1-phosphate degradation (carbohydrate degradation) in Endocarpon pusillum.
